Tricarboxylic acid cycle in Anatilimnocola aggregata

Class: Carbohydrate metabolism. Proteins placed by automatic annotation (unreviewed entries).

Sub-pathway: (S)-malate from fumarate
Step 1 of 1: fumarate hydratase (EC 4.2.1.2). Genes: fumC (ETAA8_45990, A0A517YGZ8)
  (S)-malate = fumarate + H2O [RHEA:12460]

Sub-pathway: isocitrate from oxaloacetate
Step 1 of 2: citrate synthase (unknown stereospecificity) (EC 2.3.3.16); citrate (Si)-synthase (EC 2.3.3.1). Genes: citZ (ETAA8_54250, A0A517YJC3), gltA2 (ETAA8_69770, A0A517YNM6)
  oxaloacetate + acetyl-CoA + H2O = citrate + CoA + H(+) [RHEA:16845]
Step 2 of 2: aconitate hydratase (EC 4.2.1.3); 2-methylisocitrate dehydratase (EC 4.2.1.99). Genes: acn (ETAA8_30400, A0A517YCJ1)
  citrate = D-threo-isocitrate [RHEA:10336]
  (2S,3R)-3-hydroxybutane-1,2,3-tricarboxylate = 2-methyl-cis-aconitate + H2O [RHEA:17941]

Sub-pathway: succinate from succinyl-CoA (ligase route)
Step 1 of 1: succinate--CoA ligase (ADP-forming) (EC 6.2.1.5); succinate--CoA ligase (GDP-forming) (EC 6.2.1.4). Genes: sucD_1 (ETAA8_44670, A0A517YGL2), sucC (ETAA8_44680, A0A517YGL5)
  succinate + ATP + CoA = succinyl-CoA + ADP + phosphate [RHEA:17661]
  GTP + succinate + CoA = succinyl-CoA + GDP + phosphate [RHEA:22120]
